Biotin biosynthesis in Marmoricola solisilvae YR1

Genome GCF_031656915.1 (Actinomycetota); 3 of 8 orthologous groups present.

- UbiE, Ubiquinone/menaquinone biosynthesis C-methylase UbiE/MenG (COG2226): Q9R13_RS00450 (WP_310963067.1, 234 aa), Q9R13_RS00455 (WP_310963068.1, 266 aa), Q9R13_RS02345 (WP_310963441.1, 258 aa), Q9R13_RS03605 (WP_310963706.1, 240 aa), Q9R13_RS07210 (WP_310964390.1, 210 aa), Q9R13_RS11885 (WP_310961393.1, 230 aa), Q9R13_RS12120 (WP_310961437.1, 240 aa), Q9R13_RS12390 (WP_310961488.1, 244 aa), Q9R13_RS12585 (WP_310961525.1, 288 aa), Q9R13_RS18355 (WP_310965119.1, 248 aa), Q9R13_RS18815 (WP_310962704.1, 248 aa)
- CypX, Cytochrome P450 (COG2124; EC 1.14.14.46): Q9R13_RS02685 (WP_310963512.1, 560 aa), Q9R13_RS02695 (WP_310963514.1, 410 aa), Q9R13_RS03285 (WP_310963637.1, 412 aa), Q9R13_RS05565 (WP_056680429.1, 466 aa), Q9R13_RS05595 (WP_310964080.1, 392 aa), Q9R13_RS08455 (WP_310964660.1, 422 aa), Q9R13_RS10195 (WP_310961038.1, 437 aa), Q9R13_RS10660 (WP_310961160.1, 444 aa), Q9R13_RS11905 (WP_310961397.1, 412 aa), Q9R13_RS12945 (WP_310961589.1, 410 aa), Q9R13_RS13230 (WP_310961642.1, 463 aa), Q9R13_RS15020 (WP_310961981.1, 457 aa), Q9R13_RS15430 (WP_310962060.1, 313 aa)
- BirA2, Biotin-protein ligase (COG0340; EC 6.3.4.15): Q9R13_RS07435 (WP_310964438.1, 263 aa)
Not found in this genome: BioW (COG1424), BioF (COG0156), BioA (COG0161), BioD (COG0132), BioB (COG0502)
